# Vesicle trafficking > post-Golgi trafficking > clathrin coated vesicle (CCV) machinery > AP-3 cargo adaptor complex

Organism: Lupinus albus
Source: MapMan bin assignment (PLAZA 5.0)

Vesicle trafficking > post-Golgi trafficking > clathrin coated vesicle (CCV) machinery > AP-3 cargo adaptor complex > large subunit delta (AP3D) (2):
- Lalb_Chr24g0397881
- Lalb_Chr22g0353161

Vesicle trafficking > post-Golgi trafficking > clathrin coated vesicle (CCV) machinery > AP-3 cargo adaptor complex > large subunit beta (AP3B) (1):
Lalb_Chr04g0251191

Vesicle trafficking > post-Golgi trafficking > clathrin coated vesicle (CCV) machinery > AP-3 cargo adaptor complex > medium subunit mu (AP3M) (1):
Lalb_Chr04g0260361

Vesicle trafficking > post-Golgi trafficking > clathrin coated vesicle (CCV) machinery > AP-3 cargo adaptor complex > small subunit sigma (AP3S) (1):
Lalb_Chr09g0333531

Identifier: 22.3.1.4
Parent bin: Vesicle trafficking > post-Golgi trafficking > clathrin coated vesicle (CCV) machinery
Child terms with annotated genes: Vesicle trafficking > post-Golgi trafficking > clathrin coated vesicle (CCV) machinery > AP-3 cargo adaptor complex > large subunit delta (AP3D) (2); Vesicle trafficking > post-Golgi trafficking > clathrin coated vesicle (CCV) machinery > AP-3 cargo adaptor complex > large subunit beta (AP3B) (1); Vesicle trafficking > post-Golgi trafficking > clathrin coated vesicle (CCV) machinery > AP-3 cargo adaptor complex > medium subunit mu (AP3M) (1); Vesicle trafficking > post-Golgi trafficking > clathrin coated vesicle (CCV) machinery > AP-3 cargo adaptor complex > small subunit sigma (AP3S) (1)
